# beta-Alanine metabolism - Rufibacter sp. DG15C
KEGG pathway rud00410
Organism: Rufibacter sp. DG15C (Prokaryotes > Bacteria > Bacteroidota > Rufibacter)
Derived from the reference map by orthology, which does not show that the pathway is active here.
Class: Metabolism > Metabolism of other amino acids

Reactions
* Propenoyl-CoA <=> 3-Hydroxypropionyl-CoA. 3-Hydroxypropionyl-CoA <=> Propenoyl-CoA + H2O (R03045, EC 4.2.1.17). Catalysed by enoyl-CoA hydratase: TH61_02240.
* beta-Alanine => Pantothenate. ATP + (R)-Pantoate + beta-Alanine <=> AMP + Diphosphate + Pantothenate (R02473, EC 6.3.2.1). Catalysed by pantoate--beta-alanine ligase: TH61_06740.
* L-Aspartate => beta-Alanine. L-Aspartate <=> beta-Alanine + CO2 (R00489, EC 4.1.1.11). Catalysed by aspartate 1-decarboxylase: TH61_06745.
* 3-Aminopropanal => beta-Alanine. 3-Aminopropanal + NAD+ + H2O <=> beta-Alanine + NADH + H+ (R00904, EC 1.2.1.3). Catalysed by aldehyde dehydrogenase (NAD+): TH61_08935.
* 4-Aminobutyraldehyde => 4-Aminobutanoate. 4-Aminobutyraldehyde + NAD+ + H2O <=> 4-Aminobutanoate + NADH + H+ (R02549, EC 1.2.1.3). Catalysed by aldehyde dehydrogenase (NAD+): TH61_08935.
